Pyrimidine biosynthesis in Amylibacter IMCC11727

Genome GCF_029854195.1 (Alphaproteobacteria); 10 of 10 orthologous groups present.

- PyrB, Asparta (COG0540; Hte carbamoyltransferase, catalytic subunit): QBD29_RS04790 (WP_280100178.1, 318 aa)
- PyrC, Dihydroorotase (COG0418; EC 3.5.2.3): QBD29_RS08775 (WP_280097716.1, 345 aa)
  (S)-dihydroorotate + H2O = N-carbamoyl-L-aspartate + H(+)
- AllB, Dihydroorotase (COG0044; EC 3.5.2.3): QBD29_RS04800 (WP_280100180.1, 425 aa), QBD29_RS15630 (WP_280099011.1, 486 aa)
  (S)-dihydroorotate + H2O = N-carbamoyl-L-aspartate + H(+)
- PyrD, Dihydroorotate dehydrogenase (COG0167; EC 1.3.5.2): QBD29_RS04700 (WP_280100160.1, 352 aa), QBD29_RS15665 (WP_280099018.1, 434 aa)
  (S)-dihydroorotate + a quinone = orotate + a quinol
- PyrE, Orotate phosphoribosyltransferase (COG0461; EC 2.4.2.10): QBD29_RS06255 (WP_280100451.1, 233 aa)
  orotidine 5'-phosphate + diphosphate = orotate + 5-phospho-alpha-D-ribose 1-diphosphate
- PyrF, Orotidine-5'-phosphate decarboxylase (COG0284; EC 4.1.1.23): QBD29_RS03820 (WP_280099999.1, 231 aa)
  orotidine 5'-phosphate + H(+) = UMP + CO2
- Adk, Adenylate kinase (COG0563; EC 2.7.4.3): QBD29_RS03415 (WP_280099921.1, 216 aa)
  AMP + ATP = 2 ADP
- PyrH, Uridylate kinase (COG0528; EC 2.7.4.22): QBD29_RS11285 (WP_280098194.1, 244 aa)
  UMP + ATP = UDP + ADP
- Ndk, Nucleoside diphosphate kinase (COG0105; EC 2.7.4.6): QBD29_RS11610 (WP_280098255.1, 140 aa)
  (1) a ribonucleoside 5'-diphosphate + ATP = a ribonucleoside 5'-triphosphate + ADP. (2) a 2'-deoxyribonucleoside 5'-diphosphate + ATP = a 2'-deoxyribonucleoside 5'-triphosphate + ADP
- PyrG, CTP synthase (UTP-ammonia lyase) (COG0504; EC 6.3.4.2): QBD29_RS09055 (WP_280097770.1, 547 aa)
  UTP + L-glutamine + ATP + H2O = CTP + L-glutamate + ADP + phosphate + 2 H(+)
